Pathway: Quorum sensing - Staphylococcus capitis subsp. capitis
KEGG pathway scap02024
Organism: Staphylococcus capitis subsp. capitis (Prokaryotes > Bacteria > Bacilli > Staphylococcus)
Derived from the reference map by orthology, which does not show that the pathway is active here.
Class: Cellular Processes > Cellular community - prokaryotes

Interactions and regulation (reference wiring, genes placed by orthology)
  AYP1020_1224 [agrD] is linked to agrC via AIP-1/AIP-2/AIP-3.
  agrC activates agrA by phosphorylation.
  agrA induces expression of agrA, agrC, AYP1020_1224 [agrD], agrB, hld and AYP1020_0479 [psmB] group (AYP1020_0479 [psmB], AYP1020_0480 [psmB], AYP1020_0481 [psmB], AYP1020_0482 [psmB]).
  luxS is linked to R-THMF (relation type not given).
  agrB is linked to agrC via GBAP.
  agrA induces expression of splF.

Genes
  luxS (AYP1020_1321): S-ribosylhomocysteine lyase [K07173; EC 4.4.1.21]
  hfq (AYP1020_0613): Host factor-I protein [K03666]
  trpE_1 (AYP1020_0674): Anthranilate synthase component 1 [K01657; EC 4.1.3.27]
  trpG_2 (AYP1020_0676): Anthranilate synthase component II [K01658; EC 4.1.3.27]
  kdpE (AYP1020_1973): KDP operon transcriptional regulatory protein KdpE [K07667]
  ribD (AYP1020_1049): Riboflavin biosynthesis protein RibD [K11752; EC 3.5.4.26, 1.1.1.193]
  AYP1020_2373: hypothetical protein [K09936]
  AYP1020_1224: Accessory gene regulator protein D [K07800]
  agrB (AYP1020_1223): Accessory gene regulator protein B [K07813]
  agrC (AYP1020_1225): Accessory gene regulator protein C [K07706; EC 2.7.13.3]
  agrA (AYP1020_1226): Accessory gene regulator protein A [K07707]
  hld (AYP1020_1222): delta hemolysin [K11039]
  AYP1020_0479: phenol soluble modulin beta like [K20337]
  AYP1020_0480: phenol soluble modulin beta like [K20337]
  AYP1020_0481: phenol soluble modulin beta like [K20337]
  AYP1020_0482: phenol soluble modulin beta like [K20337]
  rot (AYP1020_1043): Repressor of toxins [K20338]
  dppE (AYP1020_0254): Dipeptide-binding protein DppE precursor [K15580]
  oppB (AYP1020_0250): Stage 0 sporulation protein KB [K15581]
  oppC (AYP1020_0251): Stage 0 sporulation protein KC [K15582]
  oppD (AYP1020_0252): Stage 0 sporulation protein KD [K15583]
  oppF (AYP1020_0253): Stage 0 sporulation protein KE [K10823]
  gsiB (AYP1020_1590): Glutathione-binding protein GsiB precursor [K02035]
  gsiC (AYP1020_0691): Glutathione transport system permease protein GsiC [K02033]
  dppC (AYP1020_0690): Dipeptide transport system permease protein DppC [K02034]
  gsiA (AYP1020_0688): Glutathione import ATP-binding protein GsiA [K02031]
  ddpF (AYP1020_0686): putative D,D-dipeptide transport ATP-binding protein DdpF [K02032]
  lacD (AYP1020_1386): Tagatose 1,6-diphosphate aldolase [K01635; EC 4.1.2.40]
  yidC_1 (AYP1020_1277): Membrane protein YidC [K03217]
  yidC_2 (AYP1020_1620): Membrane protein YidC [K03217]
  splF (AYP1020_2166): Serine protease SplF precursor [K01318; EC 3.4.21.19]
  comK (AYP1020_0286): Competence protein K [K02250]
  AYP1020_0928: bifunctional preprotein translocase subunit SecD/SecF [K12257]
  AYP1020_2283: preprotein translocase subunit SecE [K03073]
  AYP1020_0147: preprotein translocase subunit SecG [K03075]
  AYP1020_1405: preprotein translocase subunit SecY [K03076]
  AYP1020_1891: preprotein translocase subunit SecY [K03076]
  AYP1020_0929: preprotein translocase subunit YajC [K03210]
  AYP1020_0119: preprotein translocase subunit SecA [K03070; EC 7.4.2.8]
  AYP1020_1887: preprotein translocase subunit SecA [K03070; EC 7.4.2.8]
  ftsY (AYP1020_0544): Signal recognition particle receptor FtsY [K03110]
  ffh (AYP1020_0546): Signal recognition particle protein [K03106; EC 3.6.5.4]
  hlb (AYP1020_1985): beta hemolysin [K01114; EC 3.1.4.3]
  AYP1020_0360: thiopeptide-type bacteriocin biosynthesis domain protein [K20483; EC 3.13.2.4]
  nisC (AYP1020_0361): Nisin biosynthesis protein NisC [K20484; EC 3.13.2.4]
